# Biosynthesis of various plant secondary metabolites - Persicimonas caeni
KEGG pathway pcay00999
Organism: Persicimonas caeni (Prokaryotes > Bacteria > Deltaproteobacteria > Persicimonas)
Genes are placed on KEGG's reference pathway by orthology. The organism may not use every step.
Class: Metabolism > Biosynthesis of other secondary metabolites

## Reactions
  L-Methionine => S-Adenosyl-L-methionine. Orthophosphate + Diphosphate + S-Adenosyl-L-methionine <=> ATP + L-Methionine + H2O (R00177, EC 2.5.1.6). Catalysed by S-adenosylmethionine synthetase: FRD00_13660.
  cis-beta-D-Glucosyl-2-hydroxycinnamate => cis-2-Hydroxycinnamate. cis-beta-D-Glucosyl-2-hydroxycinnamate + H2O <=> cis-2-Hydroxycinnamate + D-Glucose (R04998, EC 3.2.1.21). Catalysed by beta-glucosidase: FRD00_24565.

## Compounds on the reference map, across all species
S-Adenosyl-L-methionine; Acetyl-CoA; Oxaloacetate; L-Aspartate; L-Methionine; Phosphoenolpyruvate; L-Tryptophan; L-Phenylalanine; L-Tyrosine; Malonyl-CoA; Anthranilate; Agmatine; p-Coumaroyl-CoA; Chorismate; Prephenate; Caffeoyl-CoA; Geranylgeranyl diphosphate; Feruloyl-CoA; trans-Cinnamate; trans,trans-Farnesyl diphosphate; Indole; Shikimate; Coniferyl alcohol; Squalene; Bergaptol; Xanthotoxol; (S)-2,3-Epoxysqualene; 1-O-Galloyl-beta-D-glucose; 3-(2-Hydroxyphenyl)propanoate; Gallate; Scopolin; Bergapten; Scopoletin; trans-2-Hydroxycinnamate; Xanthotoxin; Isopimpinellin; Dihydrocoumarin; 3-Dehydroshikimate; 5-Hydroxyxanthotoxin; Indoleglycerol phosphate; p-Coumaroylagmatine; Pentagalloylglucose; DIMBOA-glucoside; trans-beta-D-Glucosyl-2-hydroxycinnamate; Nicotianamine; (+)-Pinoresinol; cis-2-Hydroxycinnamate; cis-beta-D-Glucosyl-2-hydroxycinnamate; Coumarin; Zeaxanthin; Dronabinol; Cannabidiol; Gramine; Hordatine A; Hordatine B; Crocetin; Crocin; beta-Amyrin; Echinocystic acid; Ginsenoside Rg1; Quillaic acid; Angelicin; Esculetin; Fraxetin; Marmesin; Psoralen; Scoparone; Umbelliferone; Deoxypodophyllotoxin; Dihydroanhydropodorhizol; Lariciresinol; Matairesinol; Cannabidiolic acid; Podophyllotoxin; 3-Hydroxyindolin-2-one; Indolin-2-one; 2'-Deoxymugineic acid; 3''-Deamino-3''-oxonicotianamine; Mugineic acid; 3-Epihydroxymugineic acid; 3-Epihydroxy-2'-deoxymugineic acid; HBOA; DIBOA; DIBOA-glucoside; Picrocrocin; Safranal; Oleanolic acid; trans-Crocetin (beta-D-glucosyl) (beta-D-gentibiosyl) ester; TRIBOA-glucoside; Isoscopoletin; Osthenol; Demethylsuberosin; Secoisolariciresinol; Feruloylagmatine; (+)-Columbianetin; Crocetin dialdehyde; (3S)-3-Hydroxycyclocitral; Dammarenediol-II; beta-D-Glucosyl crocetin; Bis(beta-D-glucosyl) crocetin; beta-D-Gentiobiosyl crocetin; Cannabigerolate; 3,5,7-Trioxododecanoyl-CoA; 2,4-Dihydroxy-6-pentylbenzoate; (-)-Lariciresinol; (-)-Pinoresinol; (+)-Secoisolariciresinol; Ginsenoside Rb1; Protopanaxadiol; Protopanaxatriol; Ginsenoside Rd; Ginsenoside Rg3; Ginsenoside F2; Ginsenoside F1; beta-Citraurin; Bursehernin; (-)-5'-Demethylyatein; Pluviatolide; 6-Hydroxyferuloyl-CoA; 3-(Aminomethyl)indole; (1H-Indol-3-yl)-N-methylmethanamine; Delta9-Tetrahydrocannabinolate; Sideretin; 2,4-Dihydroxycinnamoyl-CoA; Ginsenoside C-K; (20S)-Ginsenoside Rh2; Ginsenoside Rh1; Bergamottin; Epoxybergamottin; 6',7'-Dihydroxybergamottin; 3,5-Dehydroshikimate; 5,8-Dihydroxypsoralen; 8-Hydroxybergapten; 6,7,8-Trihydroxycoumarin; Quillaic acid 3-O-beta-D-glucuronide; Quillaic acid 3-O-beta-D-galactosyl-1,2-beta-D-glucuronide; Quillaic acid 3-O-beta-D-xylosyl-1,3-(beta-D-galactosyl-1,2)-beta-D-glucuronide; Quillaic acid 3-O-alpha-L-rhamnosyl-1,3-(beta-D-galactosyl-1,2)-beta-D-glucuronide; Quillaic acid 3-O-beta-D-xylosyl-1,3-(beta-D-galactosyl-1,2)-beta-D-glucuronide-28-O-beta-D-fucoside; Quillaic acid 3-O-alpha-L-rhamnosyl-1,3-(beta-D-galactosyl-1,2)-beta-D-glucuronide-28-O-beta-D-fucoside; Quillaic acid 3-O-beta-D-xylosyl-1,3-(beta-D-galactosyl-1,2)-beta-D-glucuronide-28-O-alpha-L-rhamnosyl-1,2-beta-D-fucoside; Quillaic acid 3-O-alpha-L-rhamnosyl-1,3-(beta-D-galactosyl-1,2)-beta-D-glucuronide-28-O-alpha-L-rhamnosyl-1,2-beta-D-fucoside; Quillaic acid 3-O-beta-D-xylosyl-1,3-(beta-D-galactosyl-1,2)-beta-D-glucuronide-28-O-beta-D-xylosyl-1,4-alpha-L-rhamnosyl-1,2-beta-D-fucoside; Quillaic acid 3-O-alpha-L-rhamnosyl-1,3-(beta-D-galactosyl-1,2)-beta-D-glucuronide-28-O-beta-D-xylosyl-1,4-alpha-L-rhamnosyl-1,2-beta-D-fucoside; Quillaic acid 3-O-beta-D-xylosyl-1,3-(beta-D-galactosyl-1,2)-beta-D-glucuronide-28-O-beta-D-xylosyl-1,3-beta-D-xylosyl-1,4-alpha-L-rhamnosyl-1,2-beta-D-fucoside; Quillaic acid 3-O-alpha-L-rhamnosyl-1,3-(beta-D-galactosyl-1,2)-beta-D-glucuronide-28-O-beta-D-xylosyl-1,3-beta-D-xylosyl-1,4-alpha-L-rhamnosyl-1,2-beta-D-fucoside; Quillaic acid 3-O-beta-D-xylosyl-1,3-(beta-D-galactosyl-1,2)-beta-D-glucuronide-28-O-beta-D-apiosyl-1,3-beta-D-xylosyl-1,4-alpha-L-rhamnosyl-1,2-beta-D-fucoside; Quillaic acid 3-O-alpha-L-rhamnosyl-1,3-(beta-D-galactosyl-1,2)-beta-D-glucuronide-28-O-beta-D-apiosyl-1,3-beta-D-xylosyl-1,4-alpha-L-rhamnosyl-1,2-beta-D-fucoside; Quillaic acid 3-O-beta-D-xylosyl-1,3-(beta-D-galactosyl-1,2)-beta-D-glucuronide 28-O-beta-D-apiosyl-1,3-beta-D-xylosyl-1,4-(beta-D-glucosyl-1,3)-alpha-L-rhamnosyl-1,2-(alpha-L-rhamnosyl-1,3)-4-O-acetyl-beta-D-fucoside

## Related pathways
  Glycolysis / Gluconeogenesis; Citrate cycle (TCA cycle); Cysteine and methionine metabolism; Phenylalanine, tyrosine and tryptophan biosynthesis; Terpenoid backbone biosynthesis
